Regulon: Gorai.003G085500 targets
Species: Gossypium raimondii
Database: PlantRegMap
Method: promoter scan with the factor's binding motif, no further support

Genes with the motif in their promoter (595):
Gorai.012G091100, Gorai.005G178600, Gorai.006G182000, Gorai.013G063600, Gorai.010G057000, Gorai.001G195300, Gorai.006G052000, Gorai.012G163100, Gorai.005G020700, Gorai.007G264900, Gorai.001G053900, Gorai.009G449200, Gorai.010G221900, Gorai.011G227900, Gorai.011G016900, Gorai.006G071600, Gorai.004G187200, Gorai.011G213500, Gorai.008G094400, Gorai.004G031900, Gorai.010G171900, Gorai.001G000900, Gorai.010G065500, Gorai.006G105000, Gorai.010G066300,
Gorai.010G035500, Gorai.005G099500, Gorai.003G118400, Gorai.012G021200, Gorai.002G165600, Gorai.011G275100, Gorai.003G084600, Gorai.010G216700, Gorai.009G214800, Gorai.001G106600, Gorai.010G050300, Gorai.004G278300, Gorai.001G072100, Gorai.004G107000, Gorai.008G237200, Gorai.011G071500, Gorai.007G161000, Gorai.009G225400, Gorai.013G141400, Gorai.011G287200, Gorai.011G228100, Gorai.013G034900, Gorai.005G169700, Gorai.009G003100, Gorai.006G071000,
Gorai.003G155700, Gorai.003G071100, Gorai.001G010000, Gorai.005G099600, Gorai.004G196200, Gorai.004G277000, Gorai.012G094600, Gorai.005G053100, Gorai.007G232600, Gorai.012G096400, Gorai.011G059900, Gorai.003G054900, Gorai.013G023300, Gorai.005G043100, Gorai.009G033800, Gorai.004G160100, Gorai.003G135700, Gorai.008G127100, Gorai.008G014000, Gorai.005G226600, Gorai.006G023100, Gorai.011G012500, Gorai.010G061700, Gorai.008G273700, Gorai.001G261800,
Gorai.010G034100, Gorai.001G214900, Gorai.009G078700, Gorai.012G132500, Gorai.001G116300, Gorai.002G137000, Gorai.009G266200, Gorai.004G159600, Gorai.007G132600, Gorai.010G019100, Gorai.010G013700, Gorai.013G106500, Gorai.008G188400, Gorai.009G009500, Gorai.001G091700, Gorai.004G212700, Gorai.007G067700, Gorai.013G047700, Gorai.004G119500, Gorai.008G100800, Gorai.012G158700, Gorai.011G051500, Gorai.008G222800, Gorai.009G131700, Gorai.002G146100,
Gorai.005G172300, Gorai.001G239100, Gorai.009G210800, Gorai.003G113200, Gorai.009G215200, Gorai.002G164600, Gorai.011G030100, Gorai.006G037200, Gorai.009G287400, Gorai.001G238700, Gorai.004G163400, Gorai.006G136200, Gorai.002G145900, Gorai.007G365000, Gorai.008G125000, Gorai.012G032200, Gorai.008G266600, Gorai.010G011500, Gorai.002G033800, Gorai.013G171700, Gorai.004G265900, Gorai.009G267700, Gorai.004G147800, Gorai.006G135600, Gorai.008G153600,
Gorai.007G115900, Gorai.010G119100, Gorai.002G153500, Gorai.001G143700, Gorai.003G062200, Gorai.009G260700, Gorai.005G118800, Gorai.008G140700, Gorai.004G228800, Gorai.005G050600, Gorai.012G066500, Gorai.010G029500, Gorai.013G209900, Gorai.002G165800, Gorai.004G118500, Gorai.002G178800, Gorai.007G006200, Gorai.012G167300, Gorai.013G062700, Gorai.003G000300, Gorai.005G244700, Gorai.004G005200, Gorai.012G185200, Gorai.009G429400, Gorai.009G138900,
Gorai.007G208200, Gorai.013G120300, Gorai.010G146400, Gorai.006G220600, Gorai.013G237200, Gorai.006G113000, Gorai.007G192400, Gorai.007G230200, Gorai.004G045300, Gorai.002G077600, Gorai.010G219800, Gorai.013G176900, Gorai.009G345200, Gorai.008G260800, Gorai.010G176100, Gorai.002G040300, Gorai.008G297300, Gorai.009G182400, Gorai.009G099400, Gorai.001G202700, Gorai.001G059000, Gorai.008G227700, Gorai.007G270800, Gorai.010G039400, Gorai.009G446400,
Gorai.012G137400, Gorai.001G003000, Gorai.006G027900, Gorai.008G004800, Gorai.012G126800, Gorai.010G139700, Gorai.007G030200, Gorai.009G160200, Gorai.005G018800, Gorai.013G211100, Gorai.004G209100, Gorai.012G060600, Gorai.009G062700, Gorai.007G202100, Gorai.005G119300, Gorai.001G185300, Gorai.013G110200, Gorai.006G033200, Gorai.011G013200, Gorai.006G062300, Gorai.N011700, Gorai.013G097400, Gorai.001G261400, Gorai.002G228200, Gorai.013G060400,
Gorai.006G013900, Gorai.001G195700, Gorai.009G059600, Gorai.008G017400, Gorai.007G302900, Gorai.012G131700, Gorai.005G080100, Gorai.008G056600, Gorai.010G167700, Gorai.008G167900, Gorai.011G031900, Gorai.007G151300, Gorai.001G119600, Gorai.007G023300, Gorai.009G236500, Gorai.004G272500, Gorai.007G210000, Gorai.008G072200, Gorai.009G095600, Gorai.005G224500, Gorai.010G039200, Gorai.008G241200, Gorai.008G286600, Gorai.012G067600, Gorai.003G165200,
Gorai.006G172900, Gorai.007G126600, Gorai.008G029100, Gorai.002G047800, Gorai.004G202200, Gorai.012G070600, Gorai.011G055300, Gorai.001G161500, Gorai.002G244800, Gorai.007G182600, Gorai.007G101800, Gorai.011G186000, Gorai.013G079200, Gorai.008G076500, Gorai.004G167600, Gorai.002G190400, Gorai.004G112000, Gorai.002G236800, Gorai.008G106700, Gorai.007G270100, Gorai.010G019200, Gorai.006G201500, Gorai.013G072900, Gorai.001G002200, Gorai.011G203900,
Gorai.011G125500, Gorai.010G061300, Gorai.011G125600, Gorai.003G175300, Gorai.002G033400, Gorai.012G132200, Gorai.012G017000, Gorai.006G143100, Gorai.002G048900, Gorai.009G240700, Gorai.009G059800, Gorai.009G292500, Gorai.005G137100, Gorai.009G176800, Gorai.007G039900, Gorai.006G249100, Gorai.009G094800, Gorai.002G147500, Gorai.005G182900, Gorai.008G076700, Gorai.009G227100, Gorai.013G253200, Gorai.009G448100, Gorai.002G190300, Gorai.001G268000,
Gorai.013G139400, Gorai.009G386100, Gorai.005G125200, Gorai.013G103100, Gorai.006G224600, Gorai.013G190000, Gorai.013G238600, Gorai.011G044400, Gorai.002G258300, Gorai.007G270700, Gorai.009G059900, Gorai.009G053600, Gorai.007G269400, Gorai.008G278100, Gorai.013G266600, Gorai.002G009900, Gorai.008G109100, Gorai.012G012200, Gorai.002G005000, Gorai.006G165500, Gorai.004G111500, Gorai.001G030200, Gorai.007G080600, Gorai.010G031500, Gorai.002G078400,
Gorai.005G207100, Gorai.008G108800, Gorai.007G127600, Gorai.004G211900, Gorai.011G064900, Gorai.005G104700, Gorai.010G202200, Gorai.009G033000, Gorai.013G160400, Gorai.007G269500, Gorai.005G262500, Gorai.009G444900, Gorai.007G270500, Gorai.011G273900, Gorai.001G204500, Gorai.013G071600, Gorai.001G030000, Gorai.008G129700, Gorai.007G095300, Gorai.001G143800, Gorai.005G031800, Gorai.006G009200, Gorai.004G284300, Gorai.001G155700, Gorai.002G201500,
Gorai.010G249400, Gorai.007G253600, Gorai.009G339300, Gorai.009G239600, Gorai.007G241300, Gorai.007G263600, Gorai.013G141700, Gorai.007G103400, Gorai.007G243600, Gorai.011G240700, Gorai.006G039800, Gorai.002G205500, Gorai.008G092900, Gorai.006G223000, Gorai.009G435600, Gorai.003G085500, Gorai.007G331000, Gorai.008G172600, Gorai.003G092100, Gorai.004G170800, Gorai.008G115100, Gorai.009G261800, Gorai.012G011900, Gorai.005G165300, Gorai.009G419500,
Gorai.011G214200, Gorai.003G170700, Gorai.005G118500, Gorai.006G045600, Gorai.009G273000, Gorai.008G217500, Gorai.008G275000, Gorai.011G007800, Gorai.009G074500, Gorai.009G191200, Gorai.013G183100, Gorai.009G047400, Gorai.006G106500, Gorai.009G270800, Gorai.002G089100, Gorai.008G208800, Gorai.003G135800, Gorai.002G119800, Gorai.003G022800, Gorai.007G099600, Gorai.009G261000, Gorai.009G080500, Gorai.013G090400, Gorai.009G156600, Gorai.008G145400,
Gorai.009G171500, Gorai.007G003900, Gorai.004G190500, Gorai.008G034100, Gorai.009G445100, Gorai.004G119300, Gorai.012G022800, Gorai.005G053900, Gorai.011G287500, Gorai.004G131300, Gorai.004G079200, Gorai.003G134900, Gorai.007G296800, Gorai.003G117200, Gorai.004G117000, Gorai.007G164100, Gorai.006G144200, Gorai.010G197500, Gorai.002G167600, Gorai.008G270600, Gorai.004G100700, Gorai.005G037300, Gorai.011G079900, Gorai.009G440000, Gorai.007G248700,
Gorai.005G135400, Gorai.007G269800, Gorai.007G370100, Gorai.006G230300, Gorai.012G112500, Gorai.006G240200, Gorai.003G081600, Gorai.009G308100, Gorai.005G139400, Gorai.008G051700, Gorai.009G439400, Gorai.009G311600, Gorai.005G036100, Gorai.002G099800, Gorai.012G033400, Gorai.011G015600, Gorai.007G181500, Gorai.012G123600, Gorai.003G115300, Gorai.003G136300, Gorai.005G108600, Gorai.011G213100, Gorai.001G087100, Gorai.012G129900, Gorai.007G051700,
Gorai.004G032100, Gorai.010G008800, Gorai.004G141300, Gorai.011G291700, Gorai.001G260000, Gorai.003G180900, Gorai.009G302700, Gorai.005G085300, Gorai.004G266300, Gorai.013G115900, Gorai.007G023000, Gorai.009G145700, Gorai.004G252600, Gorai.003G068000, Gorai.013G202900, Gorai.011G211400, Gorai.013G213100, Gorai.005G174200, Gorai.001G030900, Gorai.001G202100, Gorai.010G161600, Gorai.004G002000, Gorai.011G133300, Gorai.001G162500, Gorai.008G039000,
Gorai.011G199500, Gorai.009G385000, Gorai.011G264400, Gorai.009G363600, Gorai.005G036600, Gorai.007G080800, Gorai.006G068900, Gorai.001G105100, Gorai.006G050800, Gorai.012G139900, Gorai.011G017800, Gorai.009G060800, Gorai.007G088500, Gorai.012G067500, Gorai.009G226100, Gorai.005G126400, Gorai.008G287000, Gorai.013G034000, Gorai.013G161600, Gorai.009G193700, Gorai.001G002900, Gorai.003G016300, Gorai.009G237200, Gorai.002G192400, Gorai.003G065200,
Gorai.009G057200, Gorai.003G139100, Gorai.009G348400, Gorai.013G105100, Gorai.004G064200, Gorai.003G052600, Gorai.010G171100, Gorai.008G040600, Gorai.002G144700, Gorai.005G048600, Gorai.009G002200, Gorai.011G265500, Gorai.012G041800, Gorai.005G040900, Gorai.005G039100, Gorai.011G125100, Gorai.013G017000, Gorai.005G016300, Gorai.007G076700, Gorai.002G127600, Gorai.008G007700, Gorai.007G220100, Gorai.009G171200, Gorai.001G173200, Gorai.008G010000,
Gorai.006G071500, Gorai.009G440900, Gorai.007G120300, Gorai.006G171700, Gorai.008G118400, Gorai.011G081200, Gorai.006G105700, Gorai.012G004100, Gorai.009G386600, Gorai.006G248700, Gorai.003G001500, Gorai.002G248400, Gorai.005G036800, Gorai.007G036400, Gorai.009G439600, Gorai.001G239800, Gorai.009G065000, Gorai.005G261900, Gorai.013G098400, Gorai.009G050900, Gorai.013G100900, Gorai.008G051200, Gorai.006G148300, Gorai.006G047500, Gorai.009G103100,
Gorai.009G186800, Gorai.003G083300, Gorai.007G061300, Gorai.007G033000, Gorai.006G063600, Gorai.001G235700, Gorai.010G039300, Gorai.004G009600, Gorai.001G178200, Gorai.002G090500, Gorai.009G021200, Gorai.007G317700, Gorai.006G102700, Gorai.011G258000, Gorai.010G203500, Gorai.009G054000, Gorai.008G021100, Gorai.008G026300, Gorai.002G162000, Gorai.009G107100, Gorai.009G155100, Gorai.001G029600, Gorai.007G194400, Gorai.003G055300, Gorai.011G126500,
Gorai.005G227400, Gorai.007G321000, Gorai.009G439000, Gorai.011G157800, Gorai.011G074700, Gorai.012G079000, Gorai.009G002300, Gorai.011G227600, Gorai.009G328500, Gorai.013G004300, Gorai.008G176300, Gorai.009G193100, Gorai.013G099100, Gorai.010G074400, Gorai.001G014600, Gorai.006G116000, Gorai.013G013600, Gorai.007G073900, Gorai.007G052900, Gorai.009G276100, Gorai.010G074900, Gorai.008G257700, Gorai.008G232600, Gorai.012G109800, Gorai.007G284500,
Gorai.009G184300, Gorai.005G262600, Gorai.007G092300, Gorai.007G234200, Gorai.013G259800, Gorai.002G166900, Gorai.010G205900, Gorai.011G232900, Gorai.004G205400, Gorai.009G164900, Gorai.005G265100, Gorai.002G222200, Gorai.002G054800, Gorai.004G016300, Gorai.002G123700, Gorai.012G053100, Gorai.009G436000, Gorai.004G287400, Gorai.007G099900, Gorai.009G108300
